# Nucleocytoplasmic transport - Panthera pardus (leopard)
KEGG pathway ppad03013
Organism: Panthera pardus (leopard) (Eukaryotes > Animals > Mammals > Carnivora)
The steps and any description are KEGG's general ones. This genome's genes are matched to them by orthology.
Class: Genetic Information Processing > Translation

Genes:
- EEF1A1 (109248229): elongation factor 1-alpha 1 [K03231]
- EEF1A2 (109253409): elongation factor 1-alpha 2 [K03231]
- 109261840: elongation factor 1-alpha 1 [K03231]
- 109267052: elongation factor 1-alpha, oocyte form-like [K03231]
- 109274301: elongation factor 1-alpha, somatic form-like [K03231]
- SENP2 (109275253): sentrin-specific protease 2 isoform X1 [K03345; EC 3.4.22.68]
- NMD3 (109262071): 60S ribosomal export protein NMD3 [K07562]
- RAN (109257606): GTP-binding nuclear protein Ran [K07936]
- TPR (109253623): nucleoprotein TPR [K09291]
- UBE2I (109278098): SUMO-conjugating enzyme UBC9 [K10577]
- 109246888: uncharacterized protein LOC109246888 [K12160]
- 109258689: small ubiquitin-related modifier 2-like [K12160]
- SUMO1 (109259192): small ubiquitin-related modifier 1 [K12160]
- SUMO2 (109276946): small ubiquitin-related modifier 2 isoform X1 [K12160]
- 109258054: E3 SUMO-protein ligase RanBP2 isoform X1 [K12172; EC 2.3.2.-]
- DDX39B (109260530): spliceosome RNA helicase DDX39B [K12812; EC 5.6.2.7]
- ACIN1 (109255034): apoptotic chromatin condensation inducer in the nucleus isoform X1 [K12875]
- RBM8A (109259164): RNA-binding protein 8A isoform X1 [K12876]
- MAGOH (109266854): protein mago nashi homolog [K12877]
- MAGOHB (109268595): protein mago nashi homolog 2 isoform X1 [K12877]
- THOC1 (109248561): THO complex subunit 1 [K12878]
- THOC2 (109250722): THO complex subunit 2 [K12879]
- THOC3 (109267541): THO complex subunit 3 [K12880]
- ALYREF (109276767): THO complex subunit 4 [K12881]
- NCBP1 (109270109): nuclear cap-binding protein subunit 1 [K12882]
- EIF4A3 (109276816): eukaryotic initiation factor 4A-III [K13025; EC 5.6.2.7]
- PNN (109253294): pinin [K13114]
- SNUPN (109262661): snurportin-1 [K13151]
- SRRM1 (109274321): serine/arginine repetitive matrix protein 1 isoform X1 [K13171]
- THOC5 (109253564): THO complex subunit 5 [K13174]
- THOC6 (109278204): THO complex subunit 6 [K13175]
- THOC7 (109279062): THO complex subunit 7 [K13176]
- SEC13 (109254363): protein SEC13 homolog isoform X1 [K14004]
- NXF1 (109246606): nuclear RNA export factor 1 [K14284]
- 109260347: LOW QUALITY PROTEIN: nuclear RNA export factor 2-like [K14284]
- 109260364: nuclear RNA export factor 2-like [K14284]
- 109261037: nuclear RNA export factor 2-like [K14284]
- NXT2 (109253664): NTF2-related export protein 2 isoform X1 [K14285]
- NXT1 (109274648): NTF2-related export protein 1 [K14285]
- XPOT (109270427): exportin-T [K14288]
- XPO5 (109271661): exportin-5 [K14289]
- XPO1 (109256130): exportin-1 isoform X1 [K14290]
- PHAX (109250943): phosphorylated adapter RNA export protein [K14291]
- KPNB1 (109247376): importin subunit beta-1 [K14293]
- PYM1 (109270304): partner of Y14 and mago [K14294]
- NUP50 (109265710): nuclear pore complex protein Nup50 [K14295]
- NUP153 (109249586): nuclear pore complex protein Nup153 [K14296]
- NUP98 (109267120): nuclear pore complex protein Nup98-Nup96 [K14297]
- RAE1 (109253490): mRNA export factor [K14298]
- SEH1L (109257639): nucleoporin SEH1 isoform X1 [K14299]
- NUP133 (109248957): nuclear pore complex protein Nup133 [K14300]
- NUP107 (109270480): nuclear pore complex protein Nup107 [K14301]
- NUP37 (109265416): nuclear pore complex protein Nup37 [K14302]
- NUP160 (109245138): nuclear pore complex protein Nup160 [K14303]
- NUP85 (109276942): nuclear pore complex protein Nup85 [K14304]
- NUP43 (109252484): nuclear pore complex protein Nup43 [K14305]
- NUP62 (109253036): nuclear pore complex protein Nup62 [K14306]
- NUP62CL (109258685): nuclear pore complex protein Nup62 [K14306]
- NUP58 (109266150): nucleoporin p58/p45 [K14307]
- NUP54 (109277442): nuclear pore complex protein Nup54 [K14308]
- NUP93 (109270885): nuclear pore complex protein Nup93 [K14309]
- NUP205 (109269052): nuclear pore complex protein Nup205 [K14310]
- NUP188 (109250049): nuclear pore complex protein Nup188 [K14311]
- NUP155 (109275817): nuclear pore complex protein Nup155 [K14312]
- NUP35 (109274154): nuclear pore complex protein Nup53 [K14313]
- NUP210L (109256214): nuclear pore complex protein Nup210 [K14314]
- NUP210 (109257495): nuclear pore complex protein Nup210 [K14314]
- 109261228: nuclear pore complex protein Nup210 [K14314]
- NDC1 (109266849): nucleoporin NDC1 [K14315]
- POM121C (109250583): nuclear pore complex protein Nup121 [K14316]
- POM121L2 (109252551): nuclear pore complex protein Nup121 [K14316]
- NUP214 (109250009): nuclear pore complex protein Nup214 [K14317]
- NUP88 (109246101): nuclear pore complex protein Nup88 [K14318]
- RANGAP1 (109265622): Ran GTPase-activating protein 1 [K14319]
- AAAS (109249195): aladin [K14320]
- NUP42 (109263824): nucleoporin-like protein 2 [K14321]
- CASC3 (109247441): protein CASC3 isoform X1 [K14323]
- SAP18 (109266179): histone deacetylase complex subunit SAP18 [K14324]
- RNPS1 (109278159): RNA-binding protein with serine-rich domain 1 isoform X1 [K14325]
- UPF1 (109247642): regulator of nonsense transcripts 1 isoform X1 [K14326; EC 5.6.2.5, 5.6.2.3]
- UPF2 (109273732): regulator of nonsense transcripts 2 [K14327]
- UPF3B (109250760): regulator of nonsense transcripts 3B isoform X1 [K14328]
- UPF3A (109264016): regulator of nonsense transcripts 3A [K14328]
- KPNA5 (109248456): importin subunit alpha-6/7 [K15042]
- KPNA6 (109255278): importin subunit alpha-6/7 [K15042]
- KPNA7 (109251228): importin subunit alpha-1/8 [K15043]
- KPNA2 (109277072): importin subunit alpha-1/8 [K15043]
- TNPO3 (109268968): transportin-3 [K15436]
- CSE1L (109272307): exportin-2 (importin alpha re-exporter) [K18423]
- XPO7 (109277367): exportin-7 [K18460]
- 109261858: ATP-dependent RNA helicase DDX19A-like [K18655; EC 5.6.2.7]
- DDX19B (109270638): ATP-dependent RNA helicase DDX19B isoform X1 [K18655; EC 5.6.2.7]
- DDX19A (109270639): ATP-dependent RNA helicase DDX19A isoform X1 [K18655; EC 5.6.2.7]
- GLE1 (109250067): nucleoporin GLE1 [K18723]
- TNPO2 (109254046): transportin-2 [K18727]
- TNPO1 (109275023): transportin-1 [K18752]
- IPO8 (109268791): importin-8 [K18755]
- IPO4 (109254979): importin-4 [K20221]
- IPO5 (109264138): importin-5 [K20222]
- IPO7 (109271118): importin-7 [K20223]
- IPO9 (109256264): importin-9 [K20224]
- TMEM33 (109245747): transmembrane protein 33 isoform X1 [K20724]
- KPNA4 (109262069): importin subunit alpha-4/3 [K23583]
- KPNA3 (109265971): importin subunit alpha-4/3 [K23583]
- KPNA1 (109266476): importin subunit alpha-5 [K23940]
- AHCTF1 (109251037): protein ELYS [K25129]
- IPO11 (109246384): importin-11 [K25201]
- XPO4 (109266182): exportin-4 [K25203]
- XPO6 (109256491): exportin-6 [K25204]
